Organism: Apilactobacillus kunkeei DSMZ 12361, genome GCF_019575995.1 (Bacilli); 8 of 18 orthologous groups of one pathway present.

- GpsA, Glycerol-3-phosphate dehydrogenase (COG0240; EC 1.1.1.94): K2W83_RS02035 (WP_054449762.1, 338 aa)
- PksG, 3-hydroxy-3-methylglutaryl CoA synthase (COG3425; EC 2.3.3.10): K2W83_RS04285 (WP_054450169.1, 388 aa)
- HMG1, Hydroxymethylglutaryl-CoA reductase (COG1257; EC 1.1.1.34): K2W83_RS01440 (WP_054449694.1, 421 aa)
- ERG12, Mevalonate kinase (COG1577; EC 2.7.1.36): K2W83_RS03420 (WP_034531119.1, 309 aa), K2W83_RS03430 (WP_054449965.1, 354 aa)
- MVD1, Mevalonate pyrophosphate decarboxylase (COG3407; EC 4.1.1.33): K2W83_RS03425 (WP_054449963.1, 322 aa)
- LldD, Isopentenyl-diphosphate delta-isomerase (COG1304; EC 5.3.3.2): K2W83_RS03435 (WP_054449967.1, 345 aa)
- IspA, Geranylgeranyl pyrophosphate synthase (COG0142; EC 2.5.1.10): K2W83_RS03635 (WP_054450020.1, 297 aa)
- IspE, 4-diphosphocytidyl-2-C-methyl-D-erythritol 2-phosphate synthase (COG1947; EC 2.7.1.148): K2W83_RS01485 (WP_053795144.1, 282 aa)
Not found in this genome: GlpA (COG0578), DAK1 (COG2376), GldA (COG0371), ERG8 (COG3890), Idi (COG1443), Dxr (COG0743), IspD (COG1211), IspF (COG0245), IspG (COG0821), IspH (COG0761)

Pathway or system: Isoprenoid biosynthesis.
